Ribosome biogenesis in eukaryotes - Colias croceus (clouded yellow)
KEGG pathway ccrc03008
Organism: Colias croceus (clouded yellow) (Eukaryotes > Animals > Insects > Lepidoptera)
Genes are placed on KEGG's reference pathway by orthology. The organism may not use every step.
Class: Genetic Information Processing > Translation

## Genes
123705200: casein kinase II subunit beta [K03115]
123705208: casein kinase II subunit beta-like [K03115]
123705223: casein kinase II subunit beta-like [K03115]
CkIIalpha (123697324): casein kinase II subunit alpha [K03097; EC 2.7.11.1]
Mat89Ba (123698538): nucleolar protein 6 [K14544]
123694247: ribosomal RNA-processing protein 7 homolog A [K14545]
l(3)72Dn (123694656): U3 small nucleolar RNA-associated protein 4 homolog [K14548]
123698531: U3 small nucleolar RNA-associated protein 15 homolog [K14549]
123695072: WD repeat-containing protein 36 [K14554]
123695326: transducin beta-like protein 3 [K14555]
123695825: WD repeat-containing protein 3 [K14556]
123691774: periodic tryptophan protein 2 homolog [K14558]
123703536: U3 small nucleolar ribonucleoprotein protein MPP10 [K14559]
123702116: U3 small nucleolar ribonucleoprotein protein IMP3 [K14560]
123702889: U3 small nucleolar ribonucleoprotein protein IMP4 [K14561]
Fib (123703685): rRNA 2'-O-methyltransferase fibrillarin-like [K14563; EC 2.1.1.-]
Nop56 (123702691): nucleolar protein 56 [K14564]
nop5 (123705819): nucleolar protein 58 [K14565]
hoip (123694478): NHP2-like protein 1 [K12845]
Nop60B (123702127): H/ACA ribonucleoprotein complex subunit 4 [K11131; EC 5.4.99.-]
NHP2 (123702719): H/ACA ribonucleoprotein complex subunit 2-like protein [K11129]
Gar1 (123706339): H/ACA ribonucleoprotein complex subunit 1 [K11128]
Nop10 (123699705): H/ACA ribonucleoprotein complex subunit 3 [K11130]
Bka (123693894): rRNA-processing protein FCF1 homolog [K14566]
drosha (123697488): ribonuclease 3 isoform X1 [K03685; EC 3.1.26.3]
Nep1 (123702024): ribosomal RNA small subunit methyltransferase NEP1 [K14568; EC 2.1.1.260]
123696663: ribosome biogenesis protein BMS1 homolog [K14569]
l(1)G0020 (123701359): RNA cytidine acetyltransferase isoform X1 [K14521; EC 2.3.1.-]
Rtc1 (123696526): probable RNA 3'-terminal phosphate cyclase-like protein [K11108]
Pop4 (123700176): ribonuclease P protein subunit p29 [K03538; EC 3.1.26.5]
Rpp25 (123691244): ribonuclease P protein subunit p25-like protein [K14525; EC 3.1.26.5]
Tm (123696358): ribonuclease P protein subunit p20-like isoform X1 [K14527; EC 3.1.26.5]
Rpp30 (123693000): ribonuclease P protein subunit p30 [K03539; EC 3.1.26.5]
123696515: RNA exonuclease 3-like isoform X1 [K14570; EC 3.1.-.-]
123700784: RNA exonuclease 1 homolog [K14570; EC 3.1.-.-]
123696920: probable oligoribonuclease isoform X1 [K13288; EC 3.1.-.-]
pcm (123692467): 5'-3' exoribonuclease 1 isoform X1 [K12618; EC 3.1.13.-]
Rat1 (123699529): 5'-3' exoribonuclease 2 homolog [K12619; EC 3.1.13.-]
Non1 (123704046): nucleolar GTP-binding protein 1 [K06943]
Ns2 (123694426): nucleolar GTP-binding protein 2 [K14537]
Ns1 (123692573): guanine nucleotide-binding protein-like 3 homolog [K14538]
smid (123697178): nuclear valosin-containing protein-like [K14571]
123698368: RNA-binding protein NOB1 [K11883]
Ran (123691368): GTP-binding nuclear protein Ran [K07936]
emb (123693605): exportin-1 [K14290]
Nmd3 (123693066): 60S ribosomal export protein NMD3 [K07562]
sbr (123697234): nuclear RNA export factor 1 [K14284]
Nxt1 (123699970): NTF2-related export protein [K14285]
eIF6 (123696076): eukaryotic translation initiation factor 6 [K03264]
Sbds (123690971): ribosome maturation protein SBDS [K14574]
123698313: elongation factor-like GTPase 1 [K14536; EC 3.6.5.-]
Ns3 (123694500): large subunit GTPase 1 homolog [K14539; EC 3.6.1.-]
123693688: ATPase family protein 2 homolog [K14575]
Ak6 (123694630): adenylate kinase isoenzyme 6 homolog [K18532; EC 2.7.4.3]
RIOK1 (123694203): serine/threonine-protein kinase RIO1 [K07178; EC 2.7.11.1]
RIOK2 (123698407): serine/threonine-protein kinase rio2 [K07179; EC 2.7.11.1]
123691524: small subunit ribosomal RNA [K01979]
123691525: small subunit ribosomal RNA [K01979]
123691526: small subunit ribosomal RNA [K01979]
123691527: small subunit ribosomal RNA [K01979]
123692933: small subunit ribosomal RNA [K01979]
123692934: small subunit ribosomal RNA [K01979]
123692936: small subunit ribosomal RNA [K01979]
123697751: small subunit ribosomal RNA [K01979]
123697758: small subunit ribosomal RNA [K01979]
123697766: small subunit ribosomal RNA [K01979]
123697772: small subunit ribosomal RNA [K01979]
123697778: small subunit ribosomal RNA [K01979]
123697787: small subunit ribosomal RNA [K01979]
123697791: small subunit ribosomal RNA [K01979]
123697795: small subunit ribosomal RNA [K01979]
123697800: small subunit ribosomal RNA [K01979]
123697807: small subunit ribosomal RNA [K01979]
123697811: small subunit ribosomal RNA [K01979]
123697816: small subunit ribosomal RNA [K01979]
123697820: small subunit ribosomal RNA [K01979]
123698167: small subunit ribosomal RNA [K01979]
123698180: small subunit ribosomal RNA [K01979]
123698184: small subunit ribosomal RNA [K01979]
123698189: small subunit ribosomal RNA [K01979]
123698194: small subunit ribosomal RNA [K01979]
123698200: small subunit ribosomal RNA [K01979]
123698203: small subunit ribosomal RNA [K01979]
123698205: small subunit ribosomal RNA [K01979]
123698209: small subunit ribosomal RNA [K01979]
123698216: small subunit ribosomal RNA [K01979]
123698222: small subunit ribosomal RNA [K01979]
123698231: small subunit ribosomal RNA [K01979]
123698236: small subunit ribosomal RNA [K01979]
123698242: small subunit ribosomal RNA [K01979]
123698250: small subunit ribosomal RNA [K01979]
123698256: small subunit ribosomal RNA [K01979]
123691522: 5.8S ribosomal RNA [K01986]
123691532: 5.8S ribosomal RNA [K01986]
123691533: 5.8S ribosomal RNA [K01986]
123691534: 5.8S ribosomal RNA [K01986]
123692929: 5.8S ribosomal RNA [K01986]
123692930: 5.8S ribosomal RNA [K01986]
123692944: 5.8S ribosomal RNA [K01986]
123697784: 5.8S ribosomal RNA [K01986]
123697831: 5.8S ribosomal RNA [K01986]
123697895: 5.8S ribosomal RNA [K01986]
123697962: 5.8S ribosomal RNA [K01986]
123697991: 5.8S ribosomal RNA [K01986]
123697995: 5.8S ribosomal RNA [K01986]
123698003: 5.8S ribosomal RNA [K01986]
123698010: 5.8S ribosomal RNA [K01986]
123698017: 5.8S ribosomal RNA [K01986]
123698026: 5.8S ribosomal RNA [K01986]
123698040: 5.8S ribosomal RNA [K01986]
123698047: 5.8S ribosomal RNA [K01986]
123698054: 5.8S ribosomal RNA [K01986]
123698058: 5.8S ribosomal RNA [K01986]
123698064: 5.8S ribosomal RNA [K01986]
123698070: 5.8S ribosomal RNA [K01986]
123698076: 5.8S ribosomal RNA [K01986]
123698080: 5.8S ribosomal RNA [K01986]
123698089: 5.8S ribosomal RNA [K01986]
123698096: 5.8S ribosomal RNA [K01986]
123698102: 5.8S ribosomal RNA [K01986]
123698107: 5.8S ribosomal RNA [K01986]
123698114: 5.8S ribosomal RNA [K01986]
123698121: 5.8S ribosomal RNA [K01986]
123698128: 5.8S ribosomal RNA [K01986]
123698136: 5.8S ribosomal RNA [K01986]
123698141: 5.8S ribosomal RNA [K01986]
123698146: 5.8S ribosomal RNA [K01986]
123698174: 5.8S ribosomal RNA [K01986]
123698228: 5.8S ribosomal RNA [K01986]
123691528: large subunit ribosomal RNA [K01982]
123691529: large subunit ribosomal RNA [K01982]
123691530: large subunit ribosomal RNA [K01982]
123691531: large subunit ribosomal RNA [K01982]
123692937: large subunit ribosomal RNA [K01982]
123692938: large subunit ribosomal RNA [K01982]
123692939: large subunit ribosomal RNA [K01982]
123692941: large subunit ribosomal RNA [K01982]
123697837: large subunit ribosomal RNA [K01982]
123697845: large subunit ribosomal RNA [K01982]
123697853: large subunit ribosomal RNA [K01982]
123697859: large subunit ribosomal RNA [K01982]
123697866: large subunit ribosomal RNA [K01982]
123697872: large subunit ribosomal RNA [K01982]
123697878: large subunit ribosomal RNA [K01982]
123697880: large subunit ribosomal RNA [K01982]
123697884: large subunit ribosomal RNA [K01982]
123697891: large subunit ribosomal RNA [K01982]
123697902: large subunit ribosomal RNA [K01982]
123697905: large subunit ribosomal RNA [K01982]
123697909: large subunit ribosomal RNA [K01982]
123697917: large subunit ribosomal RNA [K01982]
123697922: large subunit ribosomal RNA [K01982]
123697928: large subunit ribosomal RNA [K01982]
123697934: large subunit ribosomal RNA [K01982]
123697940: large subunit ribosomal RNA [K01982]
123697947: large subunit ribosomal RNA [K01982]
123697954: large subunit ribosomal RNA [K01982]
123697969: large subunit ribosomal RNA [K01982]
123697973: large subunit ribosomal RNA [K01982]
123697981: large subunit ribosomal RNA [K01982]
123697984: large subunit ribosomal RNA [K01982]
123690771: 5S ribosomal RNA [K01981]
123690772: 5S ribosomal RNA [K01981]
123692187: 5S ribosomal RNA [K01981]
123692928: 5S ribosomal RNA [K01981]
123692940: 5S ribosomal RNA [K01981]
123692942: 5S ribosomal RNA [K01981]
123693481: 5S ribosomal RNA [K01981]
123693482: 5S ribosomal RNA [K01981]
123694706: 5S ribosomal RNA [K01981]
123695235: 5S ribosomal RNA [K01981]
123697087: 5S ribosomal RNA [K01981]
123697088: 5S ribosomal RNA [K01981]
123697089: 5S ribosomal RNA [K01981]
123697745: 5S ribosomal RNA [K01981]
123698033: 5S ribosomal RNA [K01981]
123698289: 5S ribosomal RNA [K01981]
123698779: 5S ribosomal RNA [K01981]
123698780: 5S ribosomal RNA [K01981]
123698781: 5S ribosomal RNA [K01981]
123698782: 5S ribosomal RNA [K01981]
123698783: 5S ribosomal RNA [K01981]
123698784: 5S ribosomal RNA [K01981]
123698785: 5S ribosomal RNA [K01981]
123698786: 5S ribosomal RNA [K01981]
123698787: 5S ribosomal RNA [K01981]
123698788: 5S ribosomal RNA [K01981]
123698789: 5S ribosomal RNA [K01981]
123698790: 5S ribosomal RNA [K01981]
123698791: 5S ribosomal RNA [K01981]
123698793: 5S ribosomal RNA [K01981]
123698794: 5S ribosomal RNA [K01981]
123698795: 5S ribosomal RNA [K01981]
123698797: 5S ribosomal RNA [K01981]
123698798: 5S ribosomal RNA [K01981]
123698799: 5S ribosomal RNA [K01981]
123699411: 5S ribosomal RNA [K01981]
123699413: 5S ribosomal RNA [K01981]
123700004: 5S ribosomal RNA [K01981]
123700005: 5S ribosomal RNA [K01981]
123701103: 5S ribosomal RNA [K01981]
123701104: 5S ribosomal RNA [K01981]
123701105: 5S ribosomal RNA [K01981]
123701106: 5S ribosomal RNA [K01981]
123701107: 5S ribosomal RNA [K01981]
123701108: 5S ribosomal RNA [K01981]
123701113: 5S ribosomal RNA [K01981]
123701117: 5S ribosomal RNA [K01981]
123701118: 5S ribosomal RNA [K01981]
123701119: 5S ribosomal RNA [K01981]
123702980: 5S ribosomal RNA [K01981]
123703327: 5S ribosomal RNA [K01981]
123703328: 5S ribosomal RNA [K01981]
123703329: 5S ribosomal RNA [K01981]
123703330: 5S ribosomal RNA [K01981]
123703331: 5S ribosomal RNA [K01981]
123703336: 5S ribosomal RNA [K01981]
123703338: 5S ribosomal RNA [K01981]
123703339: 5S ribosomal RNA [K01981]
123703340: 5S ribosomal RNA [K01981]
123703605: 5S ribosomal RNA [K01981]
123695238: small nucleolar RNA U3 [K14483]
123695239: small nucleolar RNA U3 [K14483]
123695915: small nucleolar RNA U3 [K14483]
123699414: small nucleolar RNA U3 [K14483]
123699415: small nucleolar RNA U3 [K14483]
123704483: small nucleolar RNA U3 [K14483]
123704484: small nucleolar RNA U3 [K14483]
